Organism: Homo sapiens

Components:
- PRAF2 (PRA1 family protein 2, UniProt O60831)
- MINDY2 (Ubiquitin carboxyl-terminal hydrolase MINDY-2, UniProt Q8NBR6)

hu.MAP: huMAP3_07819.1
Evidence: machine learning method evidence used in automatic assertion (ECO:0008004)

Complex: Predicted complex MINDY2-PRAF2
Complex Portal accession: CPX-11831